Organism: Neisseria dentiae. Proteins placed by automatic annotation (unreviewed entries).

Other members. Genes: acpP (BWD09_09480, A0A1X3D5L6)

Pathway: KDO(2)-lipid A biosynthesis (glycolipid biosynthesis) in Neisseria dentiae.
